L-cysteine biosynthesis in Trueperella pecoris

Class: Amino-acid biosynthesis. Proteins placed by automatic annotation (unreviewed entries).

Sub-pathway: L-cysteine from L-serine
Step 1 of 2: serine O-acetyltransferase (EC 2.3.1.30). Genes: cysE (INS88_03235, A0A7M1QWJ7)
  L-serine + acetyl-CoA = O-acetyl-L-serine + CoA [RHEA:24560]
